Organism: Neisseria zalophi. Proteins placed by automatic annotation (unreviewed entries).

Sub-pathway: 7,8-dihydroneopterin triphosphate from GTP
Step 1 of 1: GTP cyclohydrolase I (EC 3.5.4.16). Genes: folE2 (D0T92_07925, A0A5J6PZW9)
  GTP + H2O = 7,8-dihydroneopterin 3'-triphosphate + formate + H(+) [RHEA:17473]

Pathway: 7,8-dihydroneopterin triphosphate biosynthesis (cofactor biosynthesis) in Neisseria zalophi.
